Pathway: Sulfur metabolism - Halarchaeum sp. CBA1220
KEGG pathway halr00920
Organism: Halarchaeum sp. CBA1220 (Prokaryotes > Archaea > Methanobacteriota > Halarchaeum)
Genes are placed on KEGG's reference pathway by orthology. The organism may not use every step.
Class: Metabolism > Energy metabolism

[Cysteine biosynthesis, serine => cysteine (module M00021, complete in this genome)]
1. L-Serine => O-Acetyl-L-serine. L-Serine + Acetyl-CoA <=> O-Acetyl-L-serine + CoA (R00586, EC 2.3.1.30). Catalysed by serine O-acetyltransferase: cysE (EFA46_000125).
2. O-Acetyl-L-serine + Hydrogen sulfide => L-Cysteine. O-Acetyl-L-serine + Hydrogen sulfide <=> L-Cysteine + Acetate (R00897, EC 2.5.1.47). Catalysed by cysteine synthase: EFA46_000065, cysK (EFA46_013675).

[Further reactions]
* 3'-Phosphoadenylyl sulfate => Sulfite. Thioredoxin + 3'-Phosphoadenylyl sulfate <=> Thioredoxin disulfide + Sulfite + Adenosine 3',5'-bisphosphate (R02021, EC 1.8.4.8). Catalysed by phosphoadenosine phosphosulfate reductase: EFA46_011800.
* Thiosulfate => Sulfite. Thiosulfate + Cyanide ion <=> Sulfite + Thiocyanate (R01931, EC 2.8.1.1). Catalysed by thiosulfate/3-mercaptopyruvate sulfurtransferase: EFA46_003995, EFA46_004000; thiosulfate sulfurtransferase: EFA46_008185.
* L-Homoserine => O-Succinyl-L-homoserine. Succinyl-CoA + L-Homoserine <=> CoA + O-Succinyl-L-homoserine (R01777, EC 2.3.1.46). Catalysed by homoserine O-acetyltransferase/O-succinyltransferase: EFA46_004215.

[Modules complete in this genome]
* Cysteine biosynthesis, serine => cysteine (M00021)
